Organism: Cohnella phaseoli. Proteins placed by automatic annotation (unreviewed entries).

Member: beta-ketoacyl-[acyl-carrier-protein] synthase III (EC 2.3.1.180). Genes: fabH (DFP98_115171, A0A3D9JNL1)
  malonyl-[ACP] + acetyl-CoA + H(+) = 3-oxobutanoyl-[ACP] + CO2 + CoA [RHEA:12080]
Member: beta-ketoacyl-[acyl-carrier-protein] synthase III (EC 2.3.1.180); branched-chain beta-ketoacyl-[acyl-carrier-protein] synthase (EC 2.3.1.300). Genes: fabH (DFP98_103203, A0A3D9KIL7)
  malonyl-[ACP] + acetyl-CoA + H(+) = 3-oxobutanoyl-[ACP] + CO2 + CoA [RHEA:12080]
  2-methylpropanoyl-CoA + malonyl-[ACP] + H(+) = 4-methyl-3-oxopentanoyl-[ACP] + CO2 + CoA [RHEA:42268]
  3-methylbutanoyl-CoA + malonyl-[ACP] + H(+) = 5-methyl-3-oxohexanoyl-[ACP] + CO2 + CoA [RHEA:42272]
  (2S)-2-methylbutanoyl-CoA + malonyl-[ACP] + H(+) = (4S)-4-methyl-3-oxohexanoyl-[ACP] + CO2 + CoA [RHEA:42276]
Member: 3-oxoacyl-[acyl-carrier-protein] reductase (EC 1.1.1.100). Genes: DFP98_103205 (A0A3D9KJ68)
  a (3R)-hydroxyacyl-[ACP] + NADP(+) = a 3-oxoacyl-[ACP] + NADPH + H(+) [RHEA:17397]
Member: trans-2-enoyl-CoA reductase (NAD(+)) (EC 1.3.1.44). Genes: fabV (DFP98_12899, A0A3D9IJP7)
  a 2,3-saturated acyl-CoA + NAD(+) = a (2E)-enoyl-CoA + NADH + H(+) [RHEA:18177]
Member: beta-ketoacyl-[acyl-carrier-protein] synthase I (EC 2.3.1.41); beta-ketoacyl-[acyl-carrier-protein] synthase II (EC 2.3.1.179). Genes: DFP98_13143 (A0A3D9ID29), DFP98_1297 (A0A3D9IFN9), DFP98_103207 (A0A3D9KJJ9)
  a fatty acyl-[ACP] + malonyl-[ACP] + H(+) = a 3-oxoacyl-[ACP] + holo-[ACP] + CO2 [RHEA:22836]
  (9Z)-hexadecenoyl-[ACP] + malonyl-[ACP] + H(+) = 3-oxo-(11Z)-octadecenoyl-[ACP] + holo-[ACP] + CO2 [RHEA:55040]
Other members. Genes: acpP (DFP98_103206, A0A3D9KIH3), DFP98_101413 (A0A3D9KTR1)

Pathway: fatty acid biosynthesis (lipid metabolism) in Cohnella phaseoli.
